Glycerolipid metabolism - Ehrlichia sennetsu
KEGG pathway nse00561
Organism: Ehrlichia sennetsu (Prokaryotes > Bacteria > Alphaproteobacteria > Ehrlichia)
The steps and any description are KEGG's general ones. This genome's genes are matched to them by orthology.
Class: Metabolism > Lipid metabolism

Reactions
- 1-Acyl-sn-glycerol 3-phosphate => Phosphatidate. Phosphatidate + CoA <=> 1-Acyl-sn-glycerol 3-phosphate + Acyl-CoA (R02241, EC 2.3.1.51). Catalysed by 1-acyl-sn-glycerol-3-phosphate acyltransferase: NSE_0407.
- Acyl phosphate + sn-Glycerol 3-phosphate => 1-Acyl-sn-glycerol 3-phosphate. Acyl phosphate + sn-Glycerol 3-phosphate <=> 1-Acyl-sn-glycerol 3-phosphate + Orthophosphate (R12241, EC 2.3.1.275). Catalysed by acyl phosphate:glycerol-3-phosphate acyltransferase: NSE_0738.
- Acyl-[acyl-carrier protein] => Acyl phosphate. Acyl-[acyl-carrier protein] + Orthophosphate <=> Acyl phosphate + Acyl-carrier protein (R12240, EC 2.3.1.274). Catalysed by phosphate acyltransferase: plsX (NSE_0632).
